Organism: Colletotrichum orchidophilum. Proteins placed by automatic annotation (unreviewed entries).

Member: deoxyhypusine monooxygenase (EC 1.14.99.29). Genes: LIA1 (CORC01_11854, A0A1G4AUL8)
  [eIF5A protein]-deoxyhypusine + AH2 + O2 = [eIF5A protein]-hypusine + A + H2O [RHEA:14101]

Pathway: eIF5A hypusination (protein modification) in Colletotrichum orchidophilum.
